Pathway: Exopolysaccharide biosynthesis - Polynucleobacter paludilacus
KEGG pathway ppal00543
Organism: Polynucleobacter paludilacus (Prokaryotes > Bacteria > Betaproteobacteria > Polynucleobacter)
Derived from the reference map by orthology, which does not show that the pathway is active here.
Class: Metabolism > Glycan biosynthesis and metabolism

Extracellular polysaccharides or exopolysaccharides (EPS) are diverse macromolecules synthesized by microorganisms and secreted into the surrounding environment. Major parts of biofilms for bacterial communities are formed by exopolysaccharides, such as colonic acid, alginate, Psl polysaccharide, poly-N-acetyl-glucosamine and vibrio polysaccharide. Other examples of EPSs include amylovoran and stewartan in plant-pathogenic bacteria, as well as industrially used xanthan.

Genes
- cysE (AOC06_04920): serine O-acetyltransferase [K00640; EC 2.3.1.30]
